Protein neddylation in Chloebia gouldiae

Class: Protein modification. Proteins placed by automatic annotation (unreviewed entries).

Other members. Genes: DV515_00012609 (A0A3L8S361), DV515_00009581 (A0A3L8SBR9)
